UDP-alpha-D-glucuronate biosynthesis in Streptomyces sioyaensis

Class: Nucleotide-sugar biosynthesis. Proteins placed by automatic annotation (unreviewed entries).

Sub-pathway: UDP-alpha-D-glucuronate from UDP-alpha-D-glucose
Step 1 of 1: UDP-glucose 6-dehydrogenase (EC 1.1.1.22). Genes: EST54_31835 (A0A4Q1QVP5)
  UDP-alpha-D-glucose + 2 NAD(+) + H2O = UDP-alpha-D-glucuronate + 2 NADH + 3 H(+) [RHEA:23596]
